Organism: Microbacterium pygmaeum. Proteins placed by automatic annotation (unreviewed entries).

Member: pyridoxal 5'-phosphate synthase (glutamine hydrolyzing) (EC 4.3.3.6). Genes: pdxS (SAMN04489810_2564, A0A1G8B1Y0)
  aldehydo-D-ribose 5-phosphate + D-glyceraldehyde 3-phosphate + L-glutamine = pyridoxal 5'-phosphate + L-glutamate + phosphate + 3 H2O + H(+) [RHEA:31507]
Member: pyridoxal 5'-phosphate synthase (glutamine hydrolyzing) (EC 4.3.3.6); glutaminase (EC 3.5.1.2). Genes: pdxT (SAMN04489810_2565, A0A1G8B265)
  aldehydo-D-ribose 5-phosphate + D-glyceraldehyde 3-phosphate + L-glutamine = pyridoxal 5'-phosphate + L-glutamate + phosphate + 3 H2O + H(+) [RHEA:31507]
  L-glutamine + H2O = L-glutamate + NH4(+) [RHEA:15889]

Pathway: pyridoxal 5'-phosphate biosynthesis (cofactor biosynthesis) in Microbacterium pygmaeum.
